Organism: Hordeum vulgare

Inferred computationally, by protein orthology, from the curated rice pathway; names of forms and residue numbers follow that pathway's proteins.

Steps (the source gives no order; links and order are inferred where one step's product is used by another):

(1) Formation of partially active CDKA:CycD complex
Reaction: LOC123401283 + CycD -> CDKA:CycD
Location: nucleoplasm
Where:
  CycD = any of LOC123397778, LOC123397625, LOC123398931
  CDKA:CycD = complex of LOC123401283, CycD
Followed by: step 2, step 3

(2) Formation of active Phospho-CDKA:CycD complex
Reaction: CDKA:CycD + ATP -> Phospho-CDKA:CycD + ADP
Location: nucleoplasm
Enzyme or catalyst: CAK:CycH-1, cyclin-dependent protein serine/threonine kinase activity (EC 2.7.11.22)
Where:
  Phospho-CDKA:CycD = complex of CycD, phospho-HORVU.MOREX.r3.6HG0550810 (LOC123401283)
  phospho-HORVU.MOREX.r3.6HG0550810 (LOC123401283): with phosphorylated residue
  CAK:CycH-1 = complex of Ghost homologue of CAK, LOC123447709

(3) Inactivation of CDKA:CycD complex by binding of CDK inhibitors
Reaction: KRP + CDKA:CycD -> CDKA:CycD:KRP
Location: nucleoplasm
Where:
  KRP = any of LOC123401802, LOC123430731, LOC123449727
  CDKA:CycD:KRP = complex of KRP, CDKA:CycD

Genes (8): LOC123397625, LOC123397778, LOC123398931, LOC123401283, LOC123401802, LOC123430731, LOC123447709, LOC123449727

Name of the pathway: G1 phase
Plant Reactome R-HVU-9640760

Part of: Mitosis